Vesicle trafficking > endocytic trafficking > ubiquitylated cargo adaptation > cargo deubiquitination > deubiquitinase (AMSH)
Asparagus officinalis, MapMan bin assignment (PLAZA 5.0)

Identifier: 22.4.3.2.1
Parent bin: Vesicle trafficking > endocytic trafficking > ubiquitylated cargo adaptation > cargo deubiquitination

Genes assigned to this bin (4):
evm.TU.AsparagusV1_01.2975.V1.1, evm.TU.AsparagusV1_02.2176.V1.1, evm.TU.AsparagusV1_01.3634.V1.1, evm.TU.AsparagusV1_04.2426.V1.1
